Pathway: Exopolysaccharide biosynthesis - Acaryochloris sp. 'Moss Beach'
KEGG pathway acam00543
Organism: Acaryochloris sp. 'Moss Beach' (Prokaryotes > Bacteria > Cyanobacteriota > Acaryochloris)
Genes are placed on KEGG's reference pathway by orthology. The organism may not use every step.
Class: Metabolism > Glycan biosynthesis and metabolism

Genes
  HRE53_01025: WcaF family extracellular polysaccharide biosynthesis acetyltransferase [K03818; EC 2.3.1.-]
  HRE53_07340: glycosyltransferase [K16703; EC 2.4.-.-]
  HRE53_24750: glycosyltransferase [K16703; EC 2.4.-.-]
  HRE53_09350: MBOAT family protein [K19294]
  cysE (HRE53_03630): serine O-acetyltransferase [K00640; EC 2.3.1.30]
